Two-component system - Aliinostoc sp. HNIBRCY26
KEGG pathway alih02020
Organism: Aliinostoc sp. HNIBRCY26 (Prokaryotes > Bacteria > Cyanobacteriota > Aliinostoc)
Genes are placed on KEGG's reference pathway by orthology. The organism may not use every step.
Only part of this genome's gene assignments is listed here.
Class: Environmental Information Processing > Signal transduction

[Genes]
* glnA (ACQFX9_10405): glutamine synthetase [K01915; EC 6.3.1.2]
